Organism: Oropetium thomaeum
Source: PlantRegMap (part 3 of 3)
Method: promoter motif matches that lie in conserved elements or pass the FunTFBS conservation filter

Targets with a motif in a conserved element, continued:
Oropetium_20150105_23904, Oropetium_20150105_26674, Oropetium_20150105_23554, Oropetium_20150105_10858, Oropetium_20150105_23473, Oropetium_20150105_14047, Oropetium_20150105_11972, Oropetium_20150105_26304, Oropetium_20150105_16975, Oropetium_20150105_16336, Oropetium_20150105_01198, Oropetium_20150105_07313, Oropetium_20150105_03651, Oropetium_20150105_14744, Oropetium_20150105_05925, Oropetium_20150105_25601, Oropetium_20150105_20017, Oropetium_20150105_07869, Oropetium_20150105_24840, Oropetium_20150105_22210, Oropetium_20150105_01492, Oropetium_20150105_07674, Oropetium_20150105_10857, Oropetium_20150105_17054, Oropetium_20150105_14362,
Oropetium_20150105_26764, Oropetium_20150105_25821, Oropetium_20150105_05121, Oropetium_20150105_27174, Oropetium_20150105_21865, Oropetium_20150105_01565, Oropetium_20150105_16052, Oropetium_20150105_15708, Oropetium_20150105_02586, Oropetium_20150105_24059, Oropetium_20150105_17761, Oropetium_20150105_07305, Oropetium_20150105_06880, Oropetium_20150105_15484, Oropetium_20150105_04371, Oropetium_20150105_16708, Oropetium_20150105_20249, Oropetium_20150105_24034, Oropetium_20150105_11269, Oropetium_20150105_08382, Oropetium_20150105_17389, Oropetium_20150105_00881, Oropetium_20150105_16053, Oropetium_20150105_16375, Oropetium_20150105_12294,
Oropetium_20150105_08332, Oropetium_20150105_10532, Oropetium_20150105_14597, Oropetium_20150105_00777, Oropetium_20150105_08046, Oropetium_20150105_03683, Oropetium_20150105_23829, Oropetium_20150105_07497, Oropetium_20150105_10300, Oropetium_20150105_16636, Oropetium_20150105_22635, Oropetium_20150105_09559, Oropetium_20150105_11126, Oropetium_20150105_24091, Oropetium_20150105_18021, Oropetium_20150105_00020, Oropetium_20150105_03211, Oropetium_20150105_27466, Oropetium_20150105_11749, Oropetium_20150105_12856, Oropetium_20150105_04945, Oropetium_20150105_24145, Oropetium_20150105_13438, Oropetium_20150105_11193, Oropetium_20150105_11540,
Oropetium_20150105_15942, Oropetium_20150105_25518, Oropetium_20150105_23016, Oropetium_20150105_06318, Oropetium_20150105_11875, Oropetium_20150105_14262, Oropetium_20150105_08305, Oropetium_20150105_02556, Oropetium_20150105_24385, Oropetium_20150105_21847, Oropetium_20150105_27798, Oropetium_20150105_08156, Oropetium_20150105_00014, Oropetium_20150105_18746, Oropetium_20150105_23974, Oropetium_20150105_12894, Oropetium_20150105_22172, Oropetium_20150105_11488, Oropetium_20150105_21326, Oropetium_20150105_13839, Oropetium_20150105_24819, Oropetium_20150105_05005, Oropetium_20150105_18847, Oropetium_20150105_13577, Oropetium_20150105_26013,
Oropetium_20150105_26397, Oropetium_20150105_05969, Oropetium_20150105_09109, Oropetium_20150105_03468, Oropetium_20150105_06126, Oropetium_20150105_12431, Oropetium_20150105_14593, Oropetium_20150105_05910, Oropetium_20150105_25144, Oropetium_20150105_09886, Oropetium_20150105_15261, Oropetium_20150105_16909, Oropetium_20150105_02116, Oropetium_20150105_11173, Oropetium_20150105_10394, Oropetium_20150105_11166, Oropetium_20150105_03537, Oropetium_20150105_07484, Oropetium_20150105_15751, Oropetium_20150105_07377, Oropetium_20150105_14062, Oropetium_20150105_26833, Oropetium_20150105_05597, Oropetium_20150105_07641, Oropetium_20150105_16494,
Oropetium_20150105_23196, Oropetium_20150105_12658, Oropetium_20150105_25316, Oropetium_20150105_09487, Oropetium_20150105_06409, Oropetium_20150105_10878, Oropetium_20150105_03781, Oropetium_20150105_20633, Oropetium_20150105_21824, Oropetium_20150105_01018, Oropetium_20150105_14619, Oropetium_20150105_04117, Oropetium_20150105_26227, Oropetium_20150105_17169, Oropetium_20150105_14386, Oropetium_20150105_16716, Oropetium_20150105_26356, Oropetium_20150105_27161, Oropetium_20150105_14924, Oropetium_20150105_09891, Oropetium_20150105_25235, Oropetium_20150105_11977, Oropetium_20150105_18458, Oropetium_20150105_05319, Oropetium_20150105_25065,
Oropetium_20150105_21787, Oropetium_20150105_10576, Oropetium_20150105_20135, Oropetium_20150105_20174, Oropetium_20150105_03652, Oropetium_20150105_05807, Oropetium_20150105_06417, Oropetium_20150105_12174, Oropetium_20150105_03793, Oropetium_20150105_11821, Oropetium_20150105_12454, Oropetium_20150105_13624, Oropetium_20150105_26936, Oropetium_20150105_14747, Oropetium_20150105_03246, Oropetium_20150105_21467, Oropetium_20150105_13307, Oropetium_20150105_22627, Oropetium_20150105_18309, Oropetium_20150105_03662, Oropetium_20150105_06603, Oropetium_20150105_10341, Oropetium_20150105_17701, Oropetium_20150105_09678, Oropetium_20150105_18831,
Oropetium_20150105_04211, Oropetium_20150105_17871, Oropetium_20150105_01040, Oropetium_20150105_12773, Oropetium_20150105_25714, Oropetium_20150105_15797, Oropetium_20150105_12618, Oropetium_20150105_22985, Oropetium_20150105_02551, Oropetium_20150105_20852, Oropetium_20150105_11916, Oropetium_20150105_09335, Oropetium_20150105_18842, Oropetium_20150105_18758, Oropetium_20150105_21205, Oropetium_20150105_20494, Oropetium_20150105_10419, Oropetium_20150105_04719, Oropetium_20150105_11935, Oropetium_20150105_00988, Oropetium_20150105_16191, Oropetium_20150105_06371, Oropetium_20150105_02641, Oropetium_20150105_19607, Oropetium_20150105_04075,
Oropetium_20150105_00952, Oropetium_20150105_17328, Oropetium_20150105_14212, Oropetium_20150105_27817, Oropetium_20150105_04964, Oropetium_20150105_10463, Oropetium_20150105_18875, Oropetium_20150105_05358, Oropetium_20150105_19737, Oropetium_20150105_14443, Oropetium_20150105_03695, Oropetium_20150105_01730, Oropetium_20150105_23747, Oropetium_20150105_01764, Oropetium_20150105_16937, Oropetium_20150105_18551, Oropetium_20150105_22460, Oropetium_20150105_25066, Oropetium_20150105_26850, Oropetium_20150105_28317, Oropetium_20150105_05624, Oropetium_20150105_14258, Oropetium_20150105_16637, Oropetium_20150105_19230, Oropetium_20150105_12606,
Oropetium_20150105_03121, Oropetium_20150105_16385, Oropetium_20150105_16459, Oropetium_20150105_22550, Oropetium_20150105_12059, Oropetium_20150105_00409, Oropetium_20150105_07579, Oropetium_20150105_19970, Oropetium_20150105_09370, Oropetium_20150105_03612, Oropetium_20150105_04913, Oropetium_20150105_00768, Oropetium_20150105_17705, Oropetium_20150105_20784, Oropetium_20150105_19982, Oropetium_20150105_24103, Oropetium_20150105_20120, Oropetium_20150105_28072, Oropetium_20150105_12251, Oropetium_20150105_00861, Oropetium_20150105_17984, Oropetium_20150105_07219, Oropetium_20150105_18164, Oropetium_20150105_06719, Oropetium_20150105_02777,
Oropetium_20150105_25893, Oropetium_20150105_21386, Oropetium_20150105_02755, Oropetium_20150105_08283, Oropetium_20150105_28013, Oropetium_20150105_22570, Oropetium_20150105_21603, Oropetium_20150105_06571, Oropetium_20150105_02148, Oropetium_20150105_02475, Oropetium_20150105_03152, Oropetium_20150105_22682, Oropetium_20150105_26352, Oropetium_20150105_24396, Oropetium_20150105_12000, Oropetium_20150105_09910, Oropetium_20150105_06736, Oropetium_20150105_23304, Oropetium_20150105_15434, Oropetium_20150105_06838, Oropetium_20150105_13916, Oropetium_20150105_03023, Oropetium_20150105_26754, Oropetium_20150105_10041, Oropetium_20150105_23836,
Oropetium_20150105_18232, Oropetium_20150105_21624, Oropetium_20150105_20620, Oropetium_20150105_25259, Oropetium_20150105_02482, Oropetium_20150105_20864, Oropetium_20150105_08203, Oropetium_20150105_04540, Oropetium_20150105_27040, Oropetium_20150105_23237, Oropetium_20150105_18988, Oropetium_20150105_13553, Oropetium_20150105_08777, Oropetium_20150105_19088, Oropetium_20150105_01197, Oropetium_20150105_08209, Oropetium_20150105_19661, Oropetium_20150105_06610, Oropetium_20150105_21262, Oropetium_20150105_00394, Oropetium_20150105_16786, Oropetium_20150105_03516, Oropetium_20150105_16595, Oropetium_20150105_05192, Oropetium_20150105_16908,
Oropetium_20150105_09818, Oropetium_20150105_07472, Oropetium_20150105_22978, Oropetium_20150105_24360, Oropetium_20150105_27160, Oropetium_20150105_03103, Oropetium_20150105_17459, Oropetium_20150105_27487, Oropetium_20150105_10617, Oropetium_20150105_11473, Oropetium_20150105_06089, Oropetium_20150105_02429, Oropetium_20150105_18119, Oropetium_20150105_14905, Oropetium_20150105_16609, Oropetium_20150105_19307, Oropetium_20150105_07592, Oropetium_20150105_18211, Oropetium_20150105_07921, Oropetium_20150105_03120, Oropetium_20150105_05384, Oropetium_20150105_14657, Oropetium_20150105_05166, Oropetium_20150105_20893, Oropetium_20150105_21707,
Oropetium_20150105_20600, Oropetium_20150105_15572, Oropetium_20150105_05404, Oropetium_20150105_12947, Oropetium_20150105_23861, Oropetium_20150105_05346, Oropetium_20150105_08906, Oropetium_20150105_26477, Oropetium_20150105_07875, Oropetium_20150105_04165, Oropetium_20150105_23764, Oropetium_20150105_21767, Oropetium_20150105_18485, Oropetium_20150105_11345, Oropetium_20150105_00096, Oropetium_20150105_11412, Oropetium_20150105_17929, Oropetium_20150105_23543, Oropetium_20150105_20808, Oropetium_20150105_14860, Oropetium_20150105_17812, Oropetium_20150105_13058, Oropetium_20150105_21320, Oropetium_20150105_17391, Oropetium_20150105_26228,
Oropetium_20150105_15025, Oropetium_20150105_23576, Oropetium_20150105_16093, Oropetium_20150105_19346, Oropetium_20150105_04395, Oropetium_20150105_17915, Oropetium_20150105_21857, Oropetium_20150105_15927, Oropetium_20150105_19613, Oropetium_20150105_21163, Oropetium_20150105_15673, Oropetium_20150105_04177, Oropetium_20150105_13305, Oropetium_20150105_12090, Oropetium_20150105_04966, Oropetium_20150105_12771, Oropetium_20150105_05728, Oropetium_20150105_10179, Oropetium_20150105_00472, Oropetium_20150105_08157, Oropetium_20150105_13970, Oropetium_20150105_01546, Oropetium_20150105_18792, Oropetium_20150105_03863, Oropetium_20150105_24778,
Oropetium_20150105_11179, Oropetium_20150105_20377, Oropetium_20150105_25590, Oropetium_20150105_11525, Oropetium_20150105_21231, Oropetium_20150105_00609, Oropetium_20150105_05281, Oropetium_20150105_01528, Oropetium_20150105_00223, Oropetium_20150105_17637, Oropetium_20150105_04651, Oropetium_20150105_21376, Oropetium_20150105_04753, Oropetium_20150105_19297, Oropetium_20150105_07230, Oropetium_20150105_05749, Oropetium_20150105_10127, Oropetium_20150105_07030, Oropetium_20150105_13114, Oropetium_20150105_09550, Oropetium_20150105_07524, Oropetium_20150105_17410, Oropetium_20150105_25866, Oropetium_20150105_08775, Oropetium_20150105_20261,
Oropetium_20150105_04268, Oropetium_20150105_01848, Oropetium_20150105_12250, Oropetium_20150105_18115, Oropetium_20150105_12391, Oropetium_20150105_10520, Oropetium_20150105_24009, Oropetium_20150105_00538, Oropetium_20150105_18634, Oropetium_20150105_01761, Oropetium_20150105_17254, Oropetium_20150105_17562, Oropetium_20150105_00900, Oropetium_20150105_04512, Oropetium_20150105_16706, Oropetium_20150105_16910, Oropetium_20150105_19991, Oropetium_20150105_09799, Oropetium_20150105_07103, Oropetium_20150105_18669, Oropetium_20150105_24407, Oropetium_20150105_26449, Oropetium_20150105_27058, Oropetium_20150105_09732, Oropetium_20150105_17612,
Oropetium_20150105_08817, Oropetium_20150105_01409, Oropetium_20150105_06327, Oropetium_20150105_08268, Oropetium_20150105_25890, Oropetium_20150105_04794, Oropetium_20150105_10565, Oropetium_20150105_05503, Oropetium_20150105_07565, Oropetium_20150105_12432, Oropetium_20150105_12827, Oropetium_20150105_11648, Oropetium_20150105_08625, Oropetium_20150105_24035, Oropetium_20150105_09424, Oropetium_20150105_15553, Oropetium_20150105_19699, Oropetium_20150105_06463, Oropetium_20150105_19471, Oropetium_20150105_18810, Oropetium_20150105_14683, Oropetium_20150105_25164, Oropetium_20150105_11200, Oropetium_20150105_21129, Oropetium_20150105_10479,
Oropetium_20150105_23850, Oropetium_20150105_19028, Oropetium_20150105_01368, Oropetium_20150105_07498, Oropetium_20150105_06636, Oropetium_20150105_12967, Oropetium_20150105_19275, Oropetium_20150105_12033, Oropetium_20150105_00203, Oropetium_20150105_06713, Oropetium_20150105_16685, Oropetium_20150105_00800, Oropetium_20150105_12056, Oropetium_20150105_24832, Oropetium_20150105_19763, Oropetium_20150105_20974, Oropetium_20150105_08293, Oropetium_20150105_00805, Oropetium_20150105_19229, Oropetium_20150105_19531, Oropetium_20150105_02427, Oropetium_20150105_22073, Oropetium_20150105_07354, Oropetium_20150105_11105, Oropetium_20150105_07675,
Oropetium_20150105_06569, Oropetium_20150105_25819, Oropetium_20150105_09877, Oropetium_20150105_23666, Oropetium_20150105_23990, Oropetium_20150105_25476, Oropetium_20150105_27829, Oropetium_20150105_08025, Oropetium_20150105_22871, Oropetium_20150105_11914, Oropetium_20150105_10562, Oropetium_20150105_18659, Oropetium_20150105_22196, Oropetium_20150105_04045, Oropetium_20150105_11766, Oropetium_20150105_08095, Oropetium_20150105_10841, Oropetium_20150105_18023, Oropetium_20150105_02858, Oropetium_20150105_03178, Oropetium_20150105_22171, Oropetium_20150105_28414, Oropetium_20150105_04735, Oropetium_20150105_09607, Oropetium_20150105_12907,
Oropetium_20150105_05001, Oropetium_20150105_03725, Oropetium_20150105_17204, Oropetium_20150105_22189, Oropetium_20150105_21628, Oropetium_20150105_17629, Oropetium_20150105_06306, Oropetium_20150105_27240, Oropetium_20150105_27456, Oropetium_20150105_24799, Oropetium_20150105_00985, Oropetium_20150105_15283, Oropetium_20150105_00152, Oropetium_20150105_19733, Oropetium_20150105_01065, Oropetium_20150105_19298, Oropetium_20150105_15590, Oropetium_20150105_21199, Oropetium_20150105_03076, Oropetium_20150105_09041, Oropetium_20150105_18631, Oropetium_20150105_28189, Oropetium_20150105_01222, Oropetium_20150105_03891, Oropetium_20150105_19821,
Oropetium_20150105_04152, Oropetium_20150105_10653, Oropetium_20150105_05534, Oropetium_20150105_22199, Oropetium_20150105_22674, Oropetium_20150105_24287, Oropetium_20150105_15413, Oropetium_20150105_16019, Oropetium_20150105_15424, Oropetium_20150105_09596, Oropetium_20150105_17306, Oropetium_20150105_09518, Oropetium_20150105_06346, Oropetium_20150105_10344, Oropetium_20150105_26175, Oropetium_20150105_10673, Oropetium_20150105_27396, Oropetium_20150105_04301, Oropetium_20150105_00818, Oropetium_20150105_07302, Oropetium_20150105_19855, Oropetium_20150105_04885, Oropetium_20150105_04878, Oropetium_20150105_06430, Oropetium_20150105_07292,
Oropetium_20150105_26862, Oropetium_20150105_11242, Oropetium_20150105_04631, Oropetium_20150105_16274, Oropetium_20150105_17887, Oropetium_20150105_07911, Oropetium_20150105_10850, Oropetium_20150105_11596, Oropetium_20150105_09373, Oropetium_20150105_23144, Oropetium_20150105_05380, Oropetium_20150105_02123, Oropetium_20150105_16735, Oropetium_20150105_27264, Oropetium_20150105_23506, Oropetium_20150105_18202, Oropetium_20150105_08419, Oropetium_20150105_13018, Oropetium_20150105_07729, Oropetium_20150105_20845, Oropetium_20150105_13817, Oropetium_20150105_00991, Oropetium_20150105_00432, Oropetium_20150105_15623, Oropetium_20150105_10415,
Oropetium_20150105_25141, Oropetium_20150105_16650, Oropetium_20150105_02230, Oropetium_20150105_18270, Oropetium_20150105_10790, Oropetium_20150105_09612, Oropetium_20150105_07639, Oropetium_20150105_05478, Oropetium_20150105_03841, Oropetium_20150105_08491, Oropetium_20150105_10062, Oropetium_20150105_25793, Oropetium_20150105_02499, Oropetium_20150105_15816, Oropetium_20150105_04749, Oropetium_20150105_22019, Oropetium_20150105_19253, Oropetium_20150105_15281, Oropetium_20150105_10265, Oropetium_20150105_12442, Oropetium_20150105_18153, Oropetium_20150105_11670, Oropetium_20150105_13096, Oropetium_20150105_07382, Oropetium_20150105_26244,
Oropetium_20150105_26947, Oropetium_20150105_01335, Oropetium_20150105_24408, Oropetium_20150105_03419, Oropetium_20150105_13453, Oropetium_20150105_05433, Oropetium_20150105_21686, Oropetium_20150105_15152, Oropetium_20150105_15607, Oropetium_20150105_09854, Oropetium_20150105_15853, Oropetium_20150105_26072, Oropetium_20150105_17910, Oropetium_20150105_11873, Oropetium_20150105_16365, Oropetium_20150105_02305, Oropetium_20150105_11855, Oropetium_20150105_20087, Oropetium_20150105_01839, Oropetium_20150105_27937, Oropetium_20150105_10931, Oropetium_20150105_16793, Oropetium_20150105_06968, Oropetium_20150105_21139, Oropetium_20150105_13043,
Oropetium_20150105_01032, Oropetium_20150105_12085, Oropetium_20150105_06792, Oropetium_20150105_11292, Oropetium_20150105_00044, Oropetium_20150105_21738, Oropetium_20150105_03410, Oropetium_20150105_05008, Oropetium_20150105_03530, Oropetium_20150105_12028, Oropetium_20150105_11587, Oropetium_20150105_05120, Oropetium_20150105_20225, Oropetium_20150105_09861, Oropetium_20150105_12586, Oropetium_20150105_07634, Oropetium_20150105_02646, Oropetium_20150105_04754, Oropetium_20150105_01305, Oropetium_20150105_22540, Oropetium_20150105_21794, Oropetium_20150105_11467, Oropetium_20150105_08762, Oropetium_20150105_05385, Oropetium_20150105_09880,
Oropetium_20150105_05971, Oropetium_20150105_21706, Oropetium_20150105_16090, Oropetium_20150105_14635, Oropetium_20150105_21490, Oropetium_20150105_04242, Oropetium_20150105_05002, Oropetium_20150105_07217, Oropetium_20150105_04725, Oropetium_20150105_19578, Oropetium_20150105_08330, Oropetium_20150105_17111, Oropetium_20150105_00700, Oropetium_20150105_24702, Oropetium_20150105_22462, Oropetium_20150105_05270, Oropetium_20150105_18860, Oropetium_20150105_15811, Oropetium_20150105_03210, Oropetium_20150105_25629, Oropetium_20150105_09532, Oropetium_20150105_00548, Oropetium_20150105_10364, Oropetium_20150105_20932, Oropetium_20150105_16428,
Oropetium_20150105_26376, Oropetium_20150105_14350, Oropetium_20150105_07751, Oropetium_20150105_20562, Oropetium_20150105_08835, Oropetium_20150105_09017, Oropetium_20150105_15401, Oropetium_20150105_28265, Oropetium_20150105_19796, Oropetium_20150105_23100, Oropetium_20150105_23707, Oropetium_20150105_19475, Oropetium_20150105_14172, Oropetium_20150105_27399, Oropetium_20150105_08282, Oropetium_20150105_19567, Oropetium_20150105_17404, Oropetium_20150105_26181, Oropetium_20150105_20106, Oropetium_20150105_05596, Oropetium_20150105_04975, Oropetium_20150105_21098, Oropetium_20150105_06133, Oropetium_20150105_01758, Oropetium_20150105_06876,
Oropetium_20150105_22710, Oropetium_20150105_26945, Oropetium_20150105_05255, Oropetium_20150105_09974, Oropetium_20150105_23916, Oropetium_20150105_22705, Oropetium_20150105_18995, Oropetium_20150105_00429, Oropetium_20150105_23327, Oropetium_20150105_12191, Oropetium_20150105_28314, Oropetium_20150105_17908, Oropetium_20150105_20417, Oropetium_20150105_26186, Oropetium_20150105_25982, Oropetium_20150105_15077, Oropetium_20150105_23808, Oropetium_20150105_22062, Oropetium_20150105_06164, Oropetium_20150105_04475, Oropetium_20150105_19046, Oropetium_20150105_28108, Oropetium_20150105_12426, Oropetium_20150105_02146, Oropetium_20150105_27168,
Oropetium_20150105_06301, Oropetium_20150105_05000, Oropetium_20150105_24346, Oropetium_20150105_07635, Oropetium_20150105_07702, Oropetium_20150105_07599, Oropetium_20150105_28255, Oropetium_20150105_06656, Oropetium_20150105_09798, Oropetium_20150105_12631, Oropetium_20150105_00714, Oropetium_20150105_27010, Oropetium_20150105_09315, Oropetium_20150105_15122, Oropetium_20150105_13288, Oropetium_20150105_22193, Oropetium_20150105_07569, Oropetium_20150105_24808, Oropetium_20150105_04151, Oropetium_20150105_24265, Oropetium_20150105_08702, Oropetium_20150105_17059, Oropetium_20150105_23721, Oropetium_20150105_27298, Oropetium_20150105_03934,
Oropetium_20150105_24809, Oropetium_20150105_04755, Oropetium_20150105_26648, Oropetium_20150105_02055, Oropetium_20150105_15224, Oropetium_20150105_17606, Oropetium_20150105_06828, Oropetium_20150105_10322, Oropetium_20150105_22372, Oropetium_20150105_19760, Oropetium_20150105_27693, Oropetium_20150105_12682, Oropetium_20150105_03980, Oropetium_20150105_19543, Oropetium_20150105_09528, Oropetium_20150105_01825, Oropetium_20150105_07568, Oropetium_20150105_18329, Oropetium_20150105_11843, Oropetium_20150105_10264, Oropetium_20150105_07960, Oropetium_20150105_05286, Oropetium_20150105_25348, Oropetium_20150105_04229, Oropetium_20150105_18909,
Oropetium_20150105_17247, Oropetium_20150105_07080, Oropetium_20150105_15608, Oropetium_20150105_26569, Oropetium_20150105_06345, Oropetium_20150105_11271, Oropetium_20150105_16379, Oropetium_20150105_16115, Oropetium_20150105_11876, Oropetium_20150105_07648, Oropetium_20150105_23586, Oropetium_20150105_15189, Oropetium_20150105_13932, Oropetium_20150105_08047, Oropetium_20150105_12196, Oropetium_20150105_07598, Oropetium_20150105_03518, Oropetium_20150105_06215, Oropetium_20150105_12936, Oropetium_20150105_02502, Oropetium_20150105_12623, Oropetium_20150105_00699, Oropetium_20150105_21094, Oropetium_20150105_00958, Oropetium_20150105_03847,
Oropetium_20150105_08891, Oropetium_20150105_13509, Oropetium_20150105_16926, Oropetium_20150105_23568, Oropetium_20150105_24026, Oropetium_20150105_25983, Oropetium_20150105_06526, Oropetium_20150105_07395, Oropetium_20150105_00062, Oropetium_20150105_16951, Oropetium_20150105_09683, Oropetium_20150105_03832, Oropetium_20150105_15268, Oropetium_20150105_14155, Oropetium_20150105_02223, Oropetium_20150105_16474, Oropetium_20150105_18417, Oropetium_20150105_14715, Oropetium_20150105_06552, Oropetium_20150105_26934, Oropetium_20150105_15385, Oropetium_20150105_20750, Oropetium_20150105_27721, Oropetium_20150105_19690, Oropetium_20150105_00753,
Oropetium_20150105_25920, Oropetium_20150105_06104, Oropetium_20150105_07085, Oropetium_20150105_01159, Oropetium_20150105_15239, Oropetium_20150105_00642, Oropetium_20150105_04364, Oropetium_20150105_04932, Oropetium_20150105_09521, Oropetium_20150105_00703, Oropetium_20150105_12359, Oropetium_20150105_17208, Oropetium_20150105_07743, Oropetium_20150105_20118, Oropetium_20150105_15006, Oropetium_20150105_27397, Oropetium_20150105_00594, Oropetium_20150105_20148, Oropetium_20150105_23037, Oropetium_20150105_12681, Oropetium_20150105_16471, Oropetium_20150105_11265, Oropetium_20150105_23173, Oropetium_20150105_17322, Oropetium_20150105_18601,
Oropetium_20150105_04097, Oropetium_20150105_04986, Oropetium_20150105_04828, Oropetium_20150105_07987, Oropetium_20150105_26520, Oropetium_20150105_05272, Oropetium_20150105_24831, Oropetium_20150105_06452, Oropetium_20150105_12082, Oropetium_20150105_00094, Oropetium_20150105_14995, Oropetium_20150105_16024, Oropetium_20150105_05251, Oropetium_20150105_03658, Oropetium_20150105_07527, Oropetium_20150105_14934, Oropetium_20150105_08105, Oropetium_20150105_08348, Oropetium_20150105_11710, Oropetium_20150105_12539, Oropetium_20150105_09285, Oropetium_20150105_20126, Oropetium_20150105_14433, Oropetium_20150105_02007, Oropetium_20150105_11642,
Oropetium_20150105_12375, Oropetium_20150105_13716, Oropetium_20150105_10440, Oropetium_20150105_20253, Oropetium_20150105_20393, Oropetium_20150105_09691, Oropetium_20150105_18765, Oropetium_20150105_17889, Oropetium_20150105_22554, Oropetium_20150105_07221, Oropetium_20150105_00887, Oropetium_20150105_22788, Oropetium_20150105_13404, Oropetium_20150105_26382, Oropetium_20150105_03690, Oropetium_20150105_04951, Oropetium_20150105_23988, Oropetium_20150105_09839, Oropetium_20150105_25517, Oropetium_20150105_11932, Oropetium_20150105_07704, Oropetium_20150105_00791, Oropetium_20150105_13794, Oropetium_20150105_14281, Oropetium_20150105_14969,
Oropetium_20150105_15828, Oropetium_20150105_03354, Oropetium_20150105_06395, Oropetium_20150105_10297, Oropetium_20150105_07644, Oropetium_20150105_15380, Oropetium_20150105_14562, Oropetium_20150105_19293, Oropetium_20150105_16477, Oropetium_20150105_20023, Oropetium_20150105_26357, Oropetium_20150105_03867, Oropetium_20150105_22928, Oropetium_20150105_20182, Oropetium_20150105_25459, Oropetium_20150105_21664, Oropetium_20150105_17329, Oropetium_20150105_12721, Oropetium_20150105_07035, Oropetium_20150105_04688, Oropetium_20150105_19121, Oropetium_20150105_19136, Oropetium_20150105_02787, Oropetium_20150105_14832, Oropetium_20150105_15557,
Oropetium_20150105_10031, Oropetium_20150105_17013, Oropetium_20150105_19768, Oropetium_20150105_05578, Oropetium_20150105_14239, Oropetium_20150105_12921, Oropetium_20150105_10401, Oropetium_20150105_15988, Oropetium_20150105_24061, Oropetium_20150105_01551, Oropetium_20150105_12409, Oropetium_20150105_22885, Oropetium_20150105_15393, Oropetium_20150105_12613, Oropetium_20150105_13953, Oropetium_20150105_10377, Oropetium_20150105_22069, Oropetium_20150105_10852, Oropetium_20150105_07845, Oropetium_20150105_12785, Oropetium_20150105_19502, Oropetium_20150105_16837, Oropetium_20150105_18194, Oropetium_20150105_26971, Oropetium_20150105_18660,
Oropetium_20150105_12527, Oropetium_20150105_25887, Oropetium_20150105_26799, Oropetium_20150105_04413, Oropetium_20150105_21096, Oropetium_20150105_19256, Oropetium_20150105_23482, Oropetium_20150105_18582, Oropetium_20150105_11249, Oropetium_20150105_22425, Oropetium_20150105_19114, Oropetium_20150105_09656, Oropetium_20150105_18030, Oropetium_20150105_07585, Oropetium_20150105_07787, Oropetium_20150105_18484, Oropetium_20150105_16383, Oropetium_20150105_10180

Regulon: Oropetium_20150105_06160 targets
